A KEGG organism pathway
Organism: Aerophototrophica crusticola (Prokaryotes > Bacteria > Alphaproteobacteria > Aerophototrophica)
Genes are placed on KEGG's reference pathway by orthology. The organism may not use every step.
Only part of this genome's gene assignments is listed here.

[Interactions and regulation (reference wiring, genes placed by orthology)]
blaOXA inhibits beta-Lactam antibiotics.
beta-Lactam antibiotics inhibits mrdA and HHL28_16945 [acrA].
beta-Lactam antibiotics indirectly activates oppB/HHL28_02205 [oppA].
oppB/HHL28_02205 [oppA] indirectly activates nagZ.

[Genes]
nagZ (HHL28_06800): beta-N-acetylhexosaminidase [K01207; EC 3.2.1.52]
HHL28_16945: efflux RND transporter periplasmic adaptor subunit [K03585]
mrdA (HHL28_10815): penicillin-binding protein 2 [K05515; EC 3.4.16.4]
HHL28_02205: peptide ABC transporter substrate-binding protein [K15580]
oppB (HHL28_13935): oligopeptide transport system permease protein [K15581]
blaOXA (HHL28_10660): beta-lactamase class D [K17838; EC 3.5.2.6]

This pathway is beta-Lactam resistance - Aerophototrophica crusticola.
KEGG pathway acru01501
Class: Human Diseases > Drug resistance: antimicrobial

The beta-lactam antibiotics are the most widely used group of antibiotics, which exert their effect by interfering with the structural crosslinking of peptidoglycans in bacterial cell walls. Over the past decades, a rapid increase in the number of beta-lactam-resistant clinical isolates is observed. Bacterial resistance to beta-lactam antibiotics can be achieved by any of the following strategies: producing inactivating enzymes called beta-lactamases, altering the beta-lactam targets of penicillin-binding proteins (PBPs), reducing transport of beta-lactams into the periplasmic space via changes in porins, and using the mechanisms for exclusion of beta-lactams by way of efflux pumps. Resistance may result from intrinsic properties of organisms, through gene mutations, and through plasmid- and transposon-specified genes.
